A KEGG organism pathway
Organism: Alnus glutinosa (common alder) (Eukaryotes > Plants > Eudicots > Birch family)
Genes are placed on KEGG's reference pathway by orthology. The organism may not use every step.

## Reactions
- Plastoquinol + Oxidized plastocyanin => Plastoquinone + Reduced plastocyanin. Plastoquinol + 2 Oxidized plastocyanin + 2 H+ <=> Plastoquinone + 2 Reduced plastocyanin + 4 H+ (R03817, EC 7.1.1.6). Catalysed by cytochrome b6-f complex iron-sulfur subunit: 133874829.
- Reduced plastocyanin + Oxidized ferredoxin => Oxidized plastocyanin + Reduced ferredoxin. Reduced plastocyanin + Oxidized ferredoxin + hn <=> Oxidized plastocyanin + Reduced ferredoxin (R09542, EC 1.97.1.12). Catalysed by photosystem I P700 chlorophyll a apoprotein A1: 133881526.

## Other genes on the map
- 133860312: LOW QUALITY PROTEIN: uncharacterized protein LOC133860312 [K02704]
- 133863971: oxygen-evolving enhancer protein 1, chloroplastic [K02716]
- 133861569: oxygen-evolving enhancer protein 2, chloroplastic [K02717]
- 133864184: psbP-like protein 1, chloroplastic isoform X1 [K02717]
- 133868730: photosynthetic NDH subunit of lumenal location 2, chloroplastic [K08901]
- 133869614: oxygen-evolving enhancer protein 3, chloroplastic [K08901]
- 133875949: photosynthetic NDH subunit of lumenal location 3, chloroplastic [K08901]
- 133875027: photosystem II 10 kDa polypeptide, chloroplastic [K03541]
- 133854717: photosystem II 22 kDa protein, chloroplastic [K03542]
- 133852046: photosystem II reaction center W protein, chloroplastic-like [K02721]
- 133857071: photosystem II reaction center W protein, chloroplastic [K02721]
- 133865548: photosystem II reaction center proteins PsbY, chloroplastic [K02723]
- 133861150: photosystem II repair protein PSB27-H1, chloroplastic [K08902]
- 133856517: photosystem II reaction center Psb28 protein [K08903]
- 133882408: photosystem I reaction center subunit II, chloroplastic-like [K02692]
- 133858136: LOW QUALITY PROTEIN: photosystem I reaction center subunit IV, chloroplastic [K02693]
- 133868729: photosystem I reaction center subunit III, chloroplastic [K02694]
- 133874497: photosystem I reaction center subunit V, chloroplastic [K08905]
- 133862568: photosystem I reaction center subunit VI, chloroplastic-like [K02695]
- 133867753: photosystem I reaction center subunit psaK, chloroplastic [K02698]
- 133852357: photosystem I reaction center subunit XI, chloroplastic [K02699]
- 133857175: photosystem I reaction center subunit N, chloroplastic isoform X1 [K02701]
- 133878600: photosystem I subunit O [K14332]
- 133871757: cytochrome f [K02634]
- 133871419: plastocyanin-like [K02638]
- 133854454: ferredoxin C 2, chloroplastic [K02639]
- 133877368: ferredoxin, root R-B1-like [K02639]
- 133877858: ferredoxin, root R-B1-like [K02639]
- 133879730: ferredoxin, root R-B1-like [K02639]
- 133882560: ferredoxin C 1, chloroplastic [K02639]
- 133882920: ferredoxin-A-like [K02639]
- 133868525: ferredoxin--NADP reductase, root isozyme, chloroplastic [K02641; EC 1.18.1.2]
- 133883066: ferredoxin--NADP reductase, leaf-type isozyme, chloroplastic [K02641; EC 1.18.1.2]
- 133869605: cytochrome c6, chloroplastic [K08906]
- 133869678: ATP synthase gamma chain, chloroplastic [K02115]
- 133876457: ATP synthase gamma chain, chloroplastic-like [K02115]
- 133874535: ATP synthase subunit delta, chloroplastic [K02113]
- 133871910: ATP synthase subunit b', chloroplastic [K02109]

Name of this pathway: Photosynthesis - Alnus glutinosa (common alder)
KEGG pathway aglu00195
Class: Metabolism > Energy metabolism
